Organism: Oryza sativa Japonica Group
Source: MapMan bin assignment (MapMan store resource 541)

Genes assigned to this bin (3):
- LOC4352546 (boron transporter 1)
- LOC107275818 (boron transporter 4)
- LOC4337963 (putative boron transporter 5)

MapMan bin: Solute transport > carrier-mediated transport > APC superfamily > borate transporter (BOR)
Identifier: 24.2.3.6
Parent bin: Solute transport > carrier-mediated transport > APC superfamily
